Aromatic amino acid biosynthesis in Dichelobacter nodosus VCS1703A

Genome GCF_000015345.1 (Gammaproteobacteria); 11 of 23 orthologous groups present.

- AroG1, 3-deoxy-D-arabino-heptulosonate 7-phosphate (DAHP) synthase (COG0722; EC 2.5.1.54): DNO_RS04940 (WP_012031315.1, 359 aa)
- AroB, 3-dehydroquinate synthetase (COG0337; EC 4.2.3.4): DNO_RS05345 (WP_012031391.1, 369 aa)
- AroQ, 3-dehydroquinate dehydratase (COG0757; EC 4.2.1.10): DNO_RS02030 (WP_012030757.1, 147 aa)
- AroE, Shikimate 5-dehydrogenase (COG0169; EC 1.1.1.25): DNO_RS02475 (WP_012030844.1, 260 aa)
- AroK, Shikimate kinase (COG0703; EC 2.7.1.71): DNO_RS02980 (WP_012030945.1, 178 aa)
- AroA, 5-enolpyruvylshikimate-3-phosphate synthase (COG0128; EC 2.5.1.19): DNO_RS00525 (WP_228369815.1, 444 aa)
- AroC, Chorismate synthase (COG0082; EC 4.2.3.5): DNO_RS05280 (WP_012031379.1, 355 aa)
- PheA, Chorismate mutase (COG1605; EC 5.4.99.5): DNO_RS04570 (WP_012031242.1, 102 aa)
- TrpE, Anthranilate/para-aminobenzoate synthases component I (COG0147): DNO_RS03150 (WP_041729492.1, 595 aa)
- PabA, Anthranilate/para-aminobenzoate synthase component II (glutamine amidotransferase) (COG0512): DNO_RS05565 (WP_266105210.1, 203 aa)
- TrpC, Indole-3-glycerol phosphate synthase (COG0134; EC 4.1.1.48): DNO_RS02855 (WP_012030919.1, 267 aa)
Not found in this genome: AroGA (COG2876), AroG2 (COG3200), AroD (COG0710), AroK2 (COG1685), AroH (COG4401), PheA2 (COG0077), TyrA (COG0287), TrpD (COG0547), TrpF (COG0135), TrpA (COG0159), TrpB (COG0133), TrpB2 (COG1350)
